Organism: Domibacillus epiphyticus. Proteins placed by automatic annotation (unreviewed entries).

Member: UDP-glucose 4-epimerase (EC 5.1.3.2). Genes: BTO28_13985 (A0A1V2A5B2)
  UDP-alpha-D-glucose = UDP-alpha-D-galactose [RHEA:22168]

Pathway: galactose metabolism (carbohydrate metabolism) in Domibacillus epiphyticus.
